Glycerophospholipid metabolism - Trichosporon asahii var. asahii
KEGG pathway tasa00564
Organism: Trichosporon asahii var. asahii (Eukaryotes > Fungi > Basidiomycetes > Tremellomycetes)
The steps and any description are KEGG's general ones. This genome's genes are matched to them by orthology.
Class: Metabolism > Lipid metabolism

[Phosphatidylcholine (PC) biosynthesis, PE => PC (module M00091, complete in this genome)]
(1) Phosphatidylethanolamine => Phosphatidyl-N-methylethanolamine. S-Adenosyl-L-methionine + Phosphatidylethanolamine <=> S-Adenosyl-L-homocysteine + Phosphatidyl-N-methylethanolamine (R02056, EC 2.1.1.17). Catalysed by phosphatidylethanolamine/phosphatidyl-N-methylethanolamine N-methyltransferase: A1Q1_01669; phosphatidylethanolamine N-methyltransferase: A1Q1_06599.
(2) Phosphatidyl-N-methylethanolamine => Phosphatidyl-N-dimethylethanolamine. S-Adenosyl-L-methionine + Phosphatidyl-N-methylethanolamine <=> S-Adenosyl-L-homocysteine + Phosphatidyl-N-dimethylethanolamine (R03424, EC 2.1.1.71). Catalysed by phosphatidylethanolamine/phosphatidyl-N-methylethanolamine N-methyltransferase: A1Q1_01669.
(3) Phosphatidyl-N-dimethylethanolamine => Phosphatidylcholine. S-Adenosyl-L-methionine + Phosphatidyl-N-dimethylethanolamine <=> S-Adenosyl-L-homocysteine + Phosphatidylcholine (R01320, EC 2.1.1.71). Catalysed by phosphatidylethanolamine/phosphatidyl-N-methylethanolamine N-methyltransferase: A1Q1_01669.

[Phosphatidylethanolamine (PE) biosynthesis, PA => PS => PE (module M00093, complete in this genome)]
(1) Phosphatidate => CDP-diacylglycerol. CTP + Phosphatidate <=> Diphosphate + CDP-diacylglycerol (R01799, EC 2.7.7.41). Catalysed by phosphatidate cytidylyltransferase: A1Q1_02712.
(2) CDP-diacylglycerol => Phosphatidylserine. CDP-diacylglycerol + L-Serine <=> CMP + Phosphatidylserine (R01800, EC 2.7.8.8). Catalysed by CDP-diacylglycerol---serine O-phosphatidyltransferase: A1Q1_02885.
(3) Phosphatidylserine => Phosphatidylethanolamine. Phosphatidylserine <=> Phosphatidylethanolamine + CO2 (R02055, EC 4.1.1.65). Catalysed by phosphatidylserine decarboxylase: A1Q1_00716, A1Q1_01347, A1Q1_05192.

[Phosphatidylcholine (PC) biosynthesis, choline => PC (module M00090, partly present)]
(1) Choline => Choline phosphate. ATP + Choline <=> ADP + Choline phosphate (R01021, EC 2.7.1.32). Catalysed by choline kinase: A1Q1_06918.
(2) Choline phosphate => CDP-choline. CTP + Choline phosphate <=> Diphosphate + CDP-choline (R01890, EC 2.7.7.15). Catalysed by choline-phosphate cytidylyltransferase: A1Q1_03606.
(3) CDP-choline => Phosphatidylcholine. Reaction R01321. No gene is listed for this step.

[Further reactions]
* CDP-ethanolamine => Phosphatidylethanolamine. CDP-ethanolamine + 1,2-Diacyl-sn-glycerol <=> CMP + Phosphatidylethanolamine (R02057, EC 2.7.8.1). Catalysed by ethanolaminephosphotransferase: A1Q1_01570.
* Phosphatidylcholine => Phosphatidate. Phosphatidylcholine + H2O <=> Phosphatidate + Choline (R01310, EC 3.1.4.4). Catalysed by phospholipase D1/2: A1Q1_02371, A1Q1_03318.
* Phosphatidate => 1,2-Diacyl-sn-glycerol. Phosphatidate + H2O <=> 1,2-Diacyl-sn-glycerol + Orthophosphate (R02239, EC 3.1.3.4). Catalysed by phosphatidate phosphatase LPIN: A1Q1_05447; diacylglycerol diphosphate phosphatase / phosphatidate phosphatase: A1Q1_04819, A1Q1_04965.
* 1,2-Diacyl-sn-glycerol => Diacylglycerylhomoserine. 1,2-Diacyl-sn-glycerol + S-Adenosyl-L-methionine <=> Diacylglycerylhomoserine + 5'-Methylthioadenosine (R09072). Catalysed by betaine lipid synthase: A1Q1_04097.
* Diacylglycerylhomoserine => Diacylglyceryl-N,N,N-trimethylhomoserine. Diacylglycerylhomoserine + 3 S-Adenosyl-L-methionine <=> Diacylglyceryl-N,N,N-trimethylhomoserine + 3 S-Adenosyl-L-homocysteine (R09073). Catalysed by betaine lipid synthase: A1Q1_04097.
* 1,2-Diacyl-sn-glycerol => Phosphatidate. CTP + 1,2-Diacyl-sn-glycerol <=> CDP + Phosphatidate (R09944, EC 2.7.1.174). Catalysed by diacylglycerol kinase (CTP): A1Q1_01060.
* Phosphatidylcholine => 1-Acyl-sn-glycero-3-phosphocholine. Phosphatidylcholine + H2O <=> 1-Acyl-sn-glycero-3-phosphocholine + Fatty acid (R01315, EC 3.1.1.4). Catalysed by secretory phospholipase A2: A1Q1_04664.
* 1-Acyl-sn-glycero-3-phosphocholine => Phosphatidylcholine. Acyl-CoA + 1-Acyl-sn-glycero-3-phosphocholine <=> CoA + Phosphatidylcholine (R01318, EC 2.3.1.23). Catalysed by lysophospholipid acyltransferase: A1Q1_00744.
* 1-Acyl-sn-glycero-3-phosphocholine => sn-Glycero-3-phosphocholine. 1-Acyl-sn-glycero-3-phosphocholine + H2O <=> sn-Glycero-3-phosphocholine + Fatty acid (R02746, EC 3.1.1.5). Catalysed by lysophospholipid hydrolase: A1Q1_01924.
* sn-Glycero-3-phosphocholine => sn-Glycerol 3-phosphate + Choline. sn-Glycero-3-phosphocholine + H2O <=> Choline + sn-Glycerol 3-phosphate (R01030, EC 3.1.4.46). Catalysed by glycerophosphoryl diester phosphodiesterase: A1Q1_00454.
* sn-Glycerol 3-phosphate <=> Glycerone phosphate. sn-Glycerol 3-phosphate + NAD+ <=> Glycerone phosphate + NADH + H+ (R00842, EC 1.1.1.8). Catalysed by glycerol-3-phosphate dehydrogenase (NAD+): A1Q1_03889, A1Q1_05711.
* 1-Acyl-sn-glycerol 3-phosphate => Phosphatidate. Phosphatidate + CoA <=> 1-Acyl-sn-glycerol 3-phosphate + Acyl-CoA (R02241, EC 2.3.1.51). Catalysed by lysophosphatidate acyltransferase: A1Q1_00096; lysophospholipid acyltransferase: A1Q1_00744.
* sn-Glycerol 3-phosphate <=> Glycerone phosphate. sn-Glycerol 3-phosphate + FAD <=> Glycerone phosphate + FADH2 (R00848, EC 1.1.5.3). Catalysed by glycerol-3-phosphate dehydrogenase: A1Q1_07084.
* sn-Glycerol 3-phosphate => 1-Acyl-sn-glycerol 3-phosphate. sn-Glycerol 3-phosphate + Acyl-CoA <=> 1-Acyl-sn-glycerol 3-phosphate + CoA (R00851, EC 2.3.1.15). Catalysed by glycerol-3-phosphate O-acyltransferase / dihydroxyacetone phosphate acyltransferase: A1Q1_00974, A1Q1_03884.
* 2-Acyl-sn-glycero-3-phosphocholine => sn-Glycero-3-phosphocholine. 2-Acyl-sn-glycero-3-phosphocholine + H2O <=> sn-Glycero-3-phosphocholine + Fatty acid (R02747, EC 3.1.1.5). Catalysed by lysophospholipase II: A1Q1_05362; lysophospholipid hydrolase: A1Q1_01924.
* Phosphatidylethanolamine => Phosphatidate. Phosphatidylethanolamine + H2O <=> Ethanolamine + Phosphatidate (R02051, EC 3.1.4.4). Catalysed by phospholipase D1/2: A1Q1_02371, A1Q1_03318.
* Phosphatidylethanolamine => 1-Acyl-sn-glycero-3-phosphoethanolamine. Phosphatidylethanolamine + H2O <=> 1-Acyl-sn-glycero-3-phosphoethanolamine + Fatty acid (R02053, EC 3.1.1.4). Catalysed by secretory phospholipase A2: A1Q1_04664.
* 1-Acyl-sn-glycero-3-phosphoethanolamine => sn-Glycero-3-phosphoethanolamine. 1-Acyl-sn-glycero-3-phosphoethanolamine + H2O <=> Fatty acid + sn-Glycero-3-phosphoethanolamine (R03416, EC 3.1.1.5). Catalysed by lysophospholipid hydrolase: A1Q1_01924.
* sn-Glycero-3-phosphoethanolamine => Ethanolamine + sn-Glycerol 3-phosphate. sn-Glycero-3-phosphoethanolamine + H2O <=> Ethanolamine + sn-Glycerol 3-phosphate (R01470, EC 3.1.4.46). Catalysed by glycerophosphoryl diester phosphodiesterase: A1Q1_00454.
* 1-Acyl-sn-glycero-3-phosphoethanolamine => Phosphatidylethanolamine. Phosphatidylethanolamine + CoA <=> 1-Acyl-sn-glycero-3-phosphoethanolamine + Acyl-CoA (R04480, EC 2.3.1.23). Catalysed by lysophospholipid acyltransferase: A1Q1_00744.
* 2-Acyl-sn-glycero-3-phosphoethanolamine => sn-Glycero-3-phosphoethanolamine. 2-Acyl-sn-glycero-3-phosphoethanolamine + H2O <=> Fatty acid + sn-Glycero-3-phosphoethanolamine (R03417, EC 3.1.1.5). Catalysed by lysophospholipase II: A1Q1_05362; lysophospholipid hydrolase: A1Q1_01924.
* CDP-diacylglycerol => Phosphatidylglycerophosphate. CDP-diacylglycerol + sn-Glycerol 3-phosphate <=> CMP + Phosphatidylglycerophosphate (R01801, EC 2.7.8.5). Catalysed by CDP-diacylglycerol---glycerol-3-phosphate 3-phosphatidyltransferase: A1Q1_01966.
* Phosphatidylglycerol => 1,2-Diacyl-sn-glycerol + 1,2-Diacyl-sn-glycerol. Phosphatidylglycerol + H2O <=> 1,2-Diacyl-sn-glycerol + sn-Glycerol 3-phosphate (R02027, EC 3.1.4.-). Catalysed by phosphatidylglycerol phospholipase C: A1Q1_04827, A1Q1_06261.
* CDP-diacylglycerol + Phosphatidylglycerol => Cardiolipin. Phosphatidylglycerol + CDP-diacylglycerol <=> Cardiolipin + CMP (R02030, EC 2.7.8.41). Catalysed by cardiolipin synthase (CMP-forming): A1Q1_07996.
* Cardiolipin => Monolysocardiolipin. Cardiolipin + H2O <=> Monolysocardiolipin + Fatty acid (R09038, EC 3.1.1.-). Catalysed by cardiolipin-specific phospholipase: A1Q1_00482.
* Monolysocardiolipin => Cardiolipin. Acyl-CoA + Monolysocardiolipin <=> CoA + Cardiolipin (R09037, EC 2.3.1.-). Catalysed by monolysocardiolipin acyltransferase: A1Q1_03581.
* CDP-diacylglycerol => 1-Phosphatidyl-D-myo-inositol. CDP-diacylglycerol + myo-Inositol <=> CMP + 1-Phosphatidyl-D-myo-inositol (R01802, EC 2.7.8.11). Catalysed by CDP-diacylglycerol--inositol 3-phosphatidyltransferase: A1Q1_03136.
* 1-Acylglycerophosphoinositol => 1-Phosphatidyl-D-myo-inositol. Acyl-CoA + 1-Acylglycerophosphoinositol <=> CoA + 1-Phosphatidyl-D-myo-inositol (R09034, EC 2.3.1.-). Catalysed by lysophospholipid acyltransferase: A1Q1_00744.
* 1-Acyl-sn-glycero-3-phosphoserine => Phosphatidylserine. Acyl-CoA + 1-Acyl-sn-glycero-3-phosphoserine <=> CoA + Phosphatidylserine (R09035, EC 2.3.1.-). Catalysed by lysophospholipid acyltransferase: A1Q1_00744.
* 1-Acyl-sn-glycero-3-phosphoglycerol => Phosphatidylglycerol. Acyl-CoA + 1-Acyl-sn-glycero-3-phosphoglycerol <=> CoA + Phosphatidylglycerol (R09036, EC 2.3.1.-). Catalysed by lysophospholipid acyltransferase: A1Q1_00744.

[Other genes on the map]
* A1Q1_01107: phospholipase B [K13333; EC 3.1.1.5]
* A1Q1_02782: phospholipase B [K13333; EC 3.1.1.5]

[Compounds on the reference map, across all species]
Acyl-CoA; L-Serine; Acetaldehyde; sn-Glycerol 3-phosphate; Glycerone phosphate; Choline; Phosphatidylcholine; Ethanolamine; CDP-diacylglycerol; CDP-choline; Phosphatidylglycerol; Ethanolamine phosphate; Phosphatidylethanolamine; Phosphatidate; CDP-glycerol; CDP-ethanolamine; Choline phosphate; sn-Glycerol 1-phosphate; 1,2-Diacyl-sn-glycerol; sn-Glycero-3-phosphocholine; 1-Acyl-sn-glycerol 3-phosphate; 1-Phosphatidyl-D-myo-inositol; N-Methylethanolamine phosphate; sn-Glycero-3-phosphoethanolamine; Phosphatidyl-N-methylethanolamine; Acetylcholine; Phosphatidylserine; Acylglycerone phosphate; 1-Acylglycerophosphoinositol; L-Serine-phosphoethanolamine; Phosphatidylglycerophosphate; 2-Acyl-sn-glycerol 3-phosphate; 1-Acyl-sn-glycero-3-phosphocholine; 2-Acyl-sn-glycero-3-phosphocholine; Phosphatidyl-N-dimethylethanolamine; 1-Acyl-sn-glycero-3-phosphoethanolamine; 3-(O-Geranylgeranyl)-sn-glycerol 1-phosphate; 2,3-Bis-(O-geranylgeranyl)-sn-glycerol 1-phosphate; 2-Acyl-sn-glycero-3-phosphoethanolamine; 2-Acyl-sn-glycero-3-phosphoserine; Aminoacyl-phosphatidylglycerol; Cardiolipin; Triethanolamine; Diethanolamine; Phosphodimethylethanolamine; CDP-2,3-bis-(O-geranylgeranyl)-sn-glycerol; 1-Acyl-sn-glycero-3-phosphoserine; 1-Acyl-sn-glycero-3-phosphoglycerol; Monolysocardiolipin; Diacylglycerylhomoserine; Diacylglyceryl-N,N,N-trimethylhomoserine; 2,3-Bis-(O-geranylgeranyl)-sn-glycero-1-phospho-L-serine; 2,3-Bis-(O-phytanyl)-sn-glycerol 1-phosphate; Heptaprenylglyceryl phosphate; Heptaprenylglycerol; Diacetylheptaprenylglycerol

[Modules complete in this genome]
* Phosphatidylcholine (PC) biosynthesis, PE => PC (M00091)
* Phosphatidylethanolamine (PE) biosynthesis, PA => PS => PE (M00093)

[Related pathways]
* Glycolysis / Gluconeogenesis; Glycine, serine and threonine metabolism; Glycerolipid metabolism; Inositol phosphate metabolism; Glycosylphosphatidylinositol (GPI)-anchor biosynthesis; Ether lipid metabolism; Pyruvate metabolism
